L-kynurenine degradation in Goekera deserti

Class: Amino-acid degradation. Proteins placed by automatic annotation (unreviewed entries).

Sub-pathway: L-alanine and anthranilate from L-kynurenine
Step 1 of 1: kynureninase (EC 3.7.1.3). Genes: kynU (G1H19_07125, A0A7K3WE14)
  3-hydroxy-L-kynurenine + H2O = 3-hydroxyanthranilate + L-alanine + H(+) [RHEA:25143]
  L-kynurenine + H2O = anthranilate + L-alanine + H(+) [RHEA:16813]
